Protein homeostasis > ubiquitin-proteasome system > ubiquitin-fold protein conjugation > SUMO conjugation (sumoylation) > SUMO activating E1 heterodimer > small component SAE1
Chara braunii, MapMan bin assignment (PLAZA 5.0)

Identifier: 19.2.2.2.2.1
Parent bin: Protein homeostasis > ubiquitin-proteasome system > ubiquitin-fold protein conjugation > SUMO conjugation (sumoylation) > SUMO activating E1 heterodimer

Genes assigned to this bin (1):
- CBR_g45419
